Cytoskeleton organisation > cytoskeleton-plasma membrane-cell wall interface > integrin-like protein (AT14a)
Ceratophyllum demersum, MapMan bin assignment (PLAZA 5.0)

Identifier: 20.6.1
Parent bin: Cytoskeleton organisation > cytoskeleton-plasma membrane-cell wall interface

Genes assigned to this bin (3):
- CDE02G2454
- CDE04G2283
- CDE04G2931
